Pathway: Bacterial chemotaxis - Brucella canis ATCC 23365
KEGG pathway bcs02030
Organism: Brucella canis ATCC 23365 (Prokaryotes > Bacteria > Alphaproteobacteria > Brucella)
The steps and any description are KEGG's general ones. This genome's genes are matched to them by orthology.
Class: Cellular Processes > Cell motility

## Interactions and regulation (reference wiring, genes placed by orthology)
- Key: -> activation, -| inhibition, => induced expression, =| repressed expression, --- binding, -+- dissociation, ..> indirect effect, -/- lost interaction, ... state change.
- the complex of fliN + BCAN_B0129 [fliM] ..> the complex of BCAN_B0130 [motA] + mbhA
- D-Ribose -> mocB/BCAN_A0557 [rbsB]

## Genes
- BCAN_A0557: Hypothetical protein [K10439]
- mocB (BCAN_B1015): rhizopine-binding protein precursor [K10439]
- BCAN_B0129: surface presentation of antigens (SPOA) protein [K02416]
- fliN (BCAN_B0127): flagellar motor switch protein FliN [K02417]
- BCAN_B0130: chemotaxis motA protein [K02556]
- mbhA (BCAN_B1173): Protein mbhA [K02557]
